Propanoate degradation in Streptomyces reniochalinae

Class: Organic acid metabolism. Proteins placed by automatic annotation (unreviewed entries).

Member: aconitate hydratase (EC 4.2.1.3). Genes: acnA (DQ392_32940, A0A367E5G7), acnA (DQ392_22415, A0A367EEQ4)
  citrate = D-threo-isocitrate [RHEA:10336]
Member: 3-isopropylmalate dehydratase (EC 4.2.1.33). Genes: leuC (DQ392_17535, A0A367EI60), leuC (DQ392_14080, A0A367ELG6)
  (2R,3S)-3-isopropylmalate = (2S)-2-isopropylmalate [RHEA:32287]
